Inositol phosphate metabolism - Anaerolinea thermophila
KEGG pathway atm00562
Organism: Anaerolinea thermophila (Prokaryotes > Bacteria > Chloroflexota > Anaerolinea)
Derived from the reference map by orthology, which does not show that the pathway is active here.
Class: Metabolism > Carbohydrate metabolism

[Reactions]
* 1D-myo-Inositol 3-phosphate => myo-Inositol. 1D-myo-Inositol 3-phosphate + H2O <=> myo-Inositol + Orthophosphate (R01187, EC 3.1.3.25). Catalysed by myo-inositol-1(or 4)-monophosphatase: suhB (ANT_05880).
* Inositol 1-phosphate => myo-Inositol. Inositol 1-phosphate + H2O <=> myo-Inositol + Orthophosphate (R01185, EC 3.1.3.25). Catalysed by myo-inositol-1(or 4)-monophosphatase: suhB.
* Glycerone phosphate => D-Glyceraldehyde 3-phosphate. D-Glyceraldehyde 3-phosphate <=> Glycerone phosphate (R01015, EC 5.3.1.1). Catalysed by triosephosphate isomerase (TIM): tpiA (ANT_19280).
* myo-Inositol 4-phosphate => myo-Inositol. myo-Inositol 4-phosphate + H2O <=> myo-Inositol + Orthophosphate (R01186, EC 3.1.3.25). Catalysed by myo-inositol-1(or 4)-monophosphatase: suhB.
* D-Glucose 6-phosphate <=> 1D-myo-Inositol 3-phosphate (R07324, EC 5.5.1.4). Catalysed by myo-inositol-1-phosphate synthase: ANT_12130.

[Compounds on the reference map, across all species]
Acetyl-CoA; D-Glucose 6-phosphate; Glycerone phosphate; D-Glyceraldehyde 3-phosphate; myo-Inositol; D-Glucuronate; 3-Oxopropanoate; D-Tagaturonate; 1,2-Diacyl-sn-glycerol; 2,4,6/3,5-Pentahydroxycyclohexanone; Inositol 1-phosphate; 1-Phosphatidyl-D-myo-inositol; Phytic acid; 1D-myo-Inositol 1,4-bisphosphate; 1D-myo-Inositol 1,3,4-trisphosphate; D-myo-Inositol 1,4,5-trisphosphate; 1D-myo-Inositol 1,3,4,5-tetrakisphosphate; 1-Phosphatidyl-1D-myo-inositol 4-phosphate; 1D-myo-Inositol 1,3,4,5,6-pentakisphosphate; myo-Inositol 4-phosphate; D-Bornesitol; L-Bornesitol; 1D-myo-Inositol 3-phosphate; D-myo-Inositol 1,3-bisphosphate; D-myo-Inositol 3,4-bisphosphate; 3D-3,5/4-Trihydroxycyclohexane-1,2-dione; 1D-myo-Inositol 1,3,4,6-tetrakisphosphate; 1D-myo-Inositol 3,4,5,6-tetrakisphosphate; 1-Phosphatidyl-1D-myo-inositol 3-phosphate; D-myo-Inositol 1,2,4,5,6-pentakisphosphate; Inositol 1,2,3,5,6-pentakisphosphate; 1-Phosphatidyl-D-myo-inositol 4,5-bisphosphate; Phosphatidylinositol-3,4,5-trisphosphate; scyllo-Inositol; 2-Deoxy-5-keto-D-gluconic acid; 2-Deoxy-5-keto-D-gluconic acid 6-phosphate; 1-Phosphatidyl-1D-myo-inositol 3,4-bisphosphate; 1D-myo-Inositol 1,4,5,6-tetrakisphosphate; 1-Phosphatidyl-1D-myo-inositol 3,5-bisphosphate; 1-Phosphatidyl-1D-myo-inositol 5-phosphate; 5-Deoxy-D-glucuronate; CDP-1L-myo-inositol; Bis(1L-myo-inositol)-3,1'-phosphate 1-phosphate; 1D-chiro-Inositol; 1-Keto-D-chiro-inositol; 3-Dehydro-scyllo-inosose; 5-Dehydro-L-gluconate

[Related pathways]
* Glycolysis / Gluconeogenesis; Citrate cycle (TCA cycle); Pentose and glucuronate interconversions; Glycerophospholipid metabolism
